CTP biosynthesis via de novo pathway in Gandjariella thermophila

Class: Pyrimidine metabolism. Proteins placed by automatic annotation (unreviewed entries).

Sub-pathway: UDP from UMP (UMPK route)
Step 1 of 1: UMP kinase (EC 2.7.4.22). Genes: pyrH (GTS_22340, A0A4D4J297)
  UMP + ATP = UDP + ADP [RHEA:24400]

Sub-pathway: CTP from UDP
Step 2 of 2: CTP synthase (glutamine hydrolyzing) (EC 6.3.4.2). Genes: pyrG (GTS_52380, A0A4D4J9V9)
  UTP + L-glutamine + ATP + H2O = CTP + L-glutamate + ADP + phosphate + 2 H(+) [RHEA:26426]
  UTP + NH4(+) + ATP = CTP + ADP + phosphate + 2 H(+) [RHEA:16597]
  L-glutamine + H2O = L-glutamate + NH4(+) [RHEA:15889]
